# Ribosome - Lodderomyces beijingensis
KEGG pathway lbg03010
Organism: Lodderomyces beijingensis (Eukaryotes > Fungi > Ascomycetes > Pichiomycetes)
The steps and any description are KEGG's general ones. This genome's genes are matched to them by orthology.
Class: Genetic Information Processing > Translation

[Genes]
  rnl (89432284): (RefSeq) large subunit ribosomal RNA [K26194]
  YST1 (92208544): (RefSeq) 40S ribosomal protein uS2 [K02998]
  RPS21 (92208186): (RefSeq) 40S ribosomal protein uS5 [K02981]
  RPS3 (92206848): (RefSeq) 40S ribosomal protein uS3 [K02985]
  RPS1 (92208255): (RefSeq) 40S ribosomal protein eS1 [K02984]
  RPS42 (92208171): (RefSeq) 40S ribosomal protein eS4 [K02987]
  RPS4A (92209032): (RefSeq) 40S ribosomal protein eS4 [K02987]
  RPS5 (92210576): (RefSeq) 40S ribosomal protein uS7 [K02989]
  RPS6A (92210386): (RefSeq) 40S ribosomal protein eS6 [K02991]
  RPS7A (92207439): (RefSeq) 40S ribosomal protein eS7 [K02993]
  RPS8A (92205325): (RefSeq) 40S ribosomal protein eS8 [K02995]
  RPS9B (92209785): (RefSeq) 40S ribosomal protein uS4 [K02997]
  RPS10 (92209010): (RefSeq) 40S ribosomal protein eS10 [K02947]
  LODBEIA_P56290 (92210825): (RefSeq) 40S ribosomal protein uS17 [K02949]
  RPS12 (92208364): (RefSeq) 40S ribosomal protein eS12 [K02951]
  RPS13 (92209477): (RefSeq) 40S ribosomal protein uS15 [K02953]
  RPS14B (92205880): (RefSeq) 40S ribosomal protein uS11 [K02955]
  RPS15 (92208475): (RefSeq) 40S ribosomal protein uS19 [K02958]
  RPS22A (92205879): (RefSeq) 40S ribosomal protein uS8 [K02957]
  LODBEIA_P28430 (92208039): (RefSeq) 40S ribosomal protein uS8 [K02957]
  RPS16A (92208112): (RefSeq) 40S ribosomal protein uS9 [K02960]
  RPS17B (92205587): (RefSeq) 40S ribosomal protein eS17 [K02962]
  RPS18 (92210982): (RefSeq) 40S ribosomal protein uS13 [K02964]
  RPS19A (92208513): (RefSeq) 40S ribosomal protein eS19 [K02966]
  RPS20 (92207003): (RefSeq) 40S ribosomal protein uS10 [K02969]
  RPS21B (92208194): (RefSeq) 40S ribosomal protein eS21 [K02971]
  RPS23A (92205688): (RefSeq) 40S ribosomal protein uS12 [K02973]
  RPS24 (92207350): (RefSeq) 40S ribosomal protein eS24 [K02974]
  LODBEIA_P00070 (92205203): (RefSeq) 40S ribosomal protein eS25 [K02975]
  LODBEIA_P11610 (92206357): (RefSeq) 40S ribosomal protein eS25 [K02975]
  LODBEIA_P11740 (92206370): (RefSeq) 40S ribosomal protein eS25 [K02975]
  LODBEIA_P21130 (92207309): (RefSeq) 40S ribosomal protein eS25 [K02975]
  LODBEIA_P30840 (92208280): (RefSeq) 40S ribosomal protein eS25 [K02975]
  LODBEIA_P39210 (92209117): (RefSeq) 40S ribosomal protein eS25 [K02975]
  LODBEIA_P47310 (92209927): (RefSeq) 40S ribosomal protein eS25 [K02975]
  LODBEIA_P47440 (92209940): (RefSeq) 40S ribosomal protein eS25 [K02975]
  LODBEIA_P57550 (92210951): (RefSeq) 40S ribosomal protein eS25 [K02975]
  RPS26A (92205393): (RefSeq) 40S ribosomal protein eS26 [K02976]
  RPS27 (92207032): (RefSeq) 40S ribosomal protein eS27 [K02978]
  RPS27A (92207879): (RefSeq) 40S ribosomal protein eS27 [K02978]
  UBI3 (92210437): (RefSeq) uncharacterized protein [K02977]
  RPS28B (92211171): (RefSeq) 40S ribosomal protein eS28 [K02979]
  ASC1 (92211013): (RefSeq) 40S ribosomal protein RACK1 [K14753]
  LODBEIA_P41800 (92209376): (RefSeq) mitochondrial 37S ribosomal protein uS2m [K02967]
  LODBEIA_P15660 (92206762): (RefSeq) mitochondrial 37S ribosomal protein uS4m [K02986]
  LODBEIA_P07620 (92205958): (RefSeq) mitochondrial 37S ribosomal protein uS5m [K02988]
  LODBEIA_P00280 (92205224): (RefSeq) mitochondrial 37S ribosomal protein bS6m [K02990]
  LODBEIA_P11400 (92206336): (RefSeq) mitochondrial 37S ribosomal protein bS6m [K02990]
  LODBEIA_P11950 (92206391): (RefSeq) mitochondrial 37S ribosomal protein bS6m [K02990]
  LODBEIA_P20920 (92207288): (RefSeq) mitochondrial 37S ribosomal protein bS6m [K02990]
  LODBEIA_P31050 (92208301): (RefSeq) mitochondrial 37S ribosomal protein bS6m [K02990]
  LODBEIA_P39000 (92209096): (RefSeq) mitochondrial 37S ribosomal protein bS6m [K02990]
  LODBEIA_P47100 (92209906): (RefSeq) mitochondrial 37S ribosomal protein bS6m [K02990]
  LODBEIA_P47650 (92209961): (RefSeq) mitochondrial 37S ribosomal protein bS6m [K02990]
  LODBEIA_P57340 (92210930): (RefSeq) mitochondrial 37S ribosomal protein bS6m [K02990]
  LODBEIA_P53750 (92210571): (RefSeq) mitochondrial 37S ribosomal protein uS7m [K02992]
  LODBEIA_P03740 (92205570): (RefSeq) uncharacterized protein [K02994]
  MRPS9 (92206542): (RefSeq) mitochondrial 37S ribosomal protein uS9m [K02996]
  LODBEIA_P32610 (92208457): (RefSeq) mitochondrial 37S ribosomal protein uS10m [K02946]
  LODBEIA_P42520 (92209448): (RefSeq) uncharacterized protein [K02948]
  LODBEIA_P24460 (92207642): (RefSeq) mitochondrial 37S ribosomal protein uS12m [K02950]
  LODBEIA_P18490 (92207045): (RefSeq) mitochondrial 37S ribosomal protein uS13m [K02952]
  MRP2 (92210568): (RefSeq) mitochondrial 37S ribosomal protein uS14m [K02954]
  LODBEIA_P09030 (92206099): (RefSeq) mitochondrial 37S ribosomal protein uS15m [K02956]
  LODBEIA_P57810 (92210977): (RefSeq) uncharacterized protein [K02959]
  LODBEIA_P49510 (92210147): (RefSeq) mitochondrial 37S ribosomal protein uS17m [K02961]
  LODBEIA_P25830 (92207779): (RefSeq) mitochondrial 37S ribosomal protein bS18m [K02963]
  LODBEIA_P05760 (92205772): (RefSeq) mitochondrial 37S ribosomal protein mS23 [K17402]
  LODBEIA_P41390 (92209335): (RefSeq) mitochondrial 37S ribosomal protein mS29 [K17408]
  LODBEIA_P30210 (92208217): (RefSeq) mitochondrial 37S ribosomal protein mS33 [K17411]
  LODBEIA_P28720 (92208068): (RefSeq) mitochondrial 37S ribosomal protein mS35 [K17413]
  LODBEIA_P56420 (92210838): (RefSeq) mitochondrial 37S ribosomal protein mS37 [K27290]
  LODBEIA_P10730 (92206269): (RefSeq) mitochondrial 37S ribosomal protein bS21m [K17415]
  LODBEIA_P53600 (92210556): (RefSeq) uncharacterized protein [K17417]
  RPL3 (92208785): (RefSeq) 60S ribosomal protein uL3 [K02925]
  RPL4B (92206505): (RefSeq) 60S ribosomal protein uL4 [K02930]
  RPL5 (92211185): (RefSeq) 60S ribosomal protein uL18 [K02932]
  RPL6 (92208260): (RefSeq) 60S ribosomal protein eL6 [K02934]
  RPL7 (92206959): (RefSeq) uncharacterized protein [K02937]
  LODBEIA_P26960 (92207892): (RefSeq) 60S ribosomal protein uL30 [K02937]
  RPL82 (92205543): (RefSeq) 60S ribosomal protein eL8 [K02936]
  RPL8B (92208501): (RefSeq) 60S ribosomal protein eL8 [K02936]
  RPL2 (92205546): (RefSeq) 60S ribosomal protein uL2 [K02938]
  RPL9B (92207548): (RefSeq) 60S ribosomal uL6 domain-containing protein [K02940]
  RPL10 (92207991): (RefSeq) 60S ribosomal protein uL16 [K02866]
  RPL10A (92209348): (RefSeq) 60S ribosomal protein uL1 [K02865]
  RPL11 (92207701): (RefSeq) 60S ribosomal protein uL5 [K02868]
  RPL12 (92208643): (RefSeq) 60S ribosomal protein uL11 [K02870]
  RPL13 (92208111): (RefSeq) 60S ribosomal protein eL13 [K02873]
  RPL16A (92208149): (RefSeq) 60S ribosomal protein uL13 [K02872]
  RPL14 (92205994): (RefSeq) 60S ribosomal protein eL14 [K02875]
  RPL15A (92206758): (RefSeq) 60S ribosomal protein eL15 [K02877]
  RPL17B (92207661): (RefSeq) 60S ribosomal protein uL22 [K02880]
  RPL18 (92208512): (RefSeq) 60S ribosomal protein eL18 [K02883]
  RPL20B (92210104): (RefSeq) 60S ribosomal protein eL20 [K02882]
  RPL19A (92208751): (RefSeq) 60S ribosomal protein eL19 [K02885]
  RPL21A (92209786): (RefSeq) 60S ribosomal protein eL21 [K02889]
  LODBEIA_P39940 (92209190): (RefSeq) 60S ribosomal protein eL22 [K02891]
  RPL23A (92209297): (RefSeq) 60S ribosomal protein uL14 [K02894]
  RPL25 (92209449): (RefSeq) 60S ribosomal protein uL23 [K02893]
  RLP24 (92210118): (RefSeq) uncharacterized protein [K02896]
  RPL24A (92210247): (RefSeq) 60S ribosomal protein eL24 [K02896]
  LODBEIA_P27730 (92207969): (RefSeq) 60S ribosomal protein uL24 [K02898]
  RPL27A (92206511): (RefSeq) 60S ribosomal protein eL27 [K02901]
  RPL28 (92206065): (RefSeq) 60S ribosomal protein uL15 [K02900]
  RPL29 (92205544): (RefSeq) 60S ribosomal protein eL29 [K02905]
  RPL30 (92210246): (RefSeq) 60S ribosomal protein eL30 [K02908]
  LODBEIA_P03510 (92205547): (RefSeq) 60S ribosomal protein eL31 [K02910]
  RPL32 (92209420): (RefSeq) 60S ribosomal eL32 domain-containing protein [K02912]
  LODBEIA_P03110 (92205507): (RefSeq) 60S ribosomal protein eL34 [K02915]
  RPL35 (92208533): (RefSeq) 60S ribosomal protein uL29 [K02918]
  LODBEIA_P01030 (92205299): (RefSeq) 60S ribosomal protein eL33 [K02917]
  RPL39 (92209800): (RefSeq) 60S ribosomal protein eL36 [K02920]
  RPL37B (92205407): (RefSeq) 60S ribosomal protein eL37 [K02922]
  RPL43A (92210595): (RefSeq) 60S ribosomal protein eL43 [K02921]
  RPL38 (92209707): (RefSeq) 60S ribosomal protein eL38 [K02923]
  RPL42 (92205632): (RefSeq) 60S ribosomal protein eL42 [K02929]
  RPP0 (92210979): (RefSeq) 60S ribosomal protein uL10 [K02941]
  RPP1A (92208110): (RefSeq) ribosomal protein P1 [K02942]
  RPP1B (92211174): (RefSeq) ribosomal protein P1 beta [K02942]
  RPP2A (92207042): (RefSeq) ribosomal P2 domain-containing protein [K02943]
  RPP2B (92208476): (RefSeq) ribosomal protein P2 [K02943]
  LODBEIA_P54630 (92210659): (RefSeq) mitochondrial 54S ribosomal protein uL1m [K02863]
  LODBEIA_P21730 (92207369): (RefSeq) mitochondrial 54S ribosomal protein uL2m [K02886]
  LODBEIA_P06220 (92205818): (RefSeq) mitochondrial 54S ribosomal protein uL3m [K02906]
  YML6 (92210983): (RefSeq) mitochondrial 54S ribosomal protein uL4m [K02926]
  LODBEIA_P24250 (92207621): (RefSeq) mitochondrial 54S ribosomal protein uL5m [K02931]
  MRPL6 (92205817): (RefSeq) mitochondrial 54S ribosomal protein uL6m [K02933]
  LODBEIA_P52670 (92210463): (RefSeq) mitochondrial 54S ribosomal protein uL10m [K02864]
  MRPL19 (92205700): (RefSeq) mitochondrial 54S ribosomal protein uL11m [K02867]
  LODBEIA_P36870 (92208883): (RefSeq) mitochondrial 54S ribosomal protein bL12m [K02935]
  LODBEIA_P29810 (92208177): (RefSeq) mitochondrial 54S ribosomal protein uL13m [K02871]
  MRPL10 (92205353): (RefSeq) mitochondrial 54S ribosomal protein uL15m [K02876]
  LODBEIA_P56170 (92210813): (RefSeq) uncharacterized protein [K02884]
  LODBEIA_P61320 (92211328): (RefSeq) mitochondrial 54S ribosomal protein bL21m [K02888]
  MRP20 (92208175): (RefSeq) mitochondrial 54S ribosomal protein uL23m [K02892]
  MRPL40 (92206749): (RefSeq) uncharacterized protein [K02895]
  MRP7 (92211114): (RefSeq) mitochondrial 54S ribosomal protein bL27m [K02899]
  LODBEIA_P46030 (92209799): (RefSeq) mitochondrial 54S ribosomal protein bL28m [K02902]
  MRPL33 (92207576): (RefSeq) mitochondrial 54S ribosomal protein uL30m [K02907]
  LODBEIA_P15940 (92206790): (RefSeq) mitochondrial 54S ribosomal protein bL32m [K02911]
  LODBEIA_P00200 (92205216): (RefSeq) mitochondrial 54S ribosomal protein bL34m [K02914]
  LODBEIA_P11480 (92206344): (RefSeq) mitochondrial 54S ribosomal protein bL34m [K02914]
  LODBEIA_P11870 (92206383): (RefSeq) mitochondrial 54S ribosomal protein bL34m [K02914]
  LODBEIA_P21000 (92207296): (RefSeq) mitochondrial 54S ribosomal protein bL34m [K02914]
  LODBEIA_P30970 (92208293): (RefSeq) mitochondrial 54S ribosomal protein bL34m [K02914]
  LODBEIA_P39080 (92209104): (RefSeq) mitochondrial 54S ribosomal protein bL34m [K02914]
  LODBEIA_P47180 (92209914): (RefSeq) mitochondrial 54S ribosomal protein bL34m [K02914]
  LODBEIA_P47570 (92209953): (RefSeq) mitochondrial 54S ribosomal protein bL34m [K02914]
  LODBEIA_P57420 (92210938): (RefSeq) mitochondrial 54S ribosomal protein bL34m [K02914]
  LODBEIA_P04630 (92205659): (RefSeq) mitochondrial 54S ribosomal protein mL40 [K17421]
  MRPL27 (92208036): (RefSeq) mitochondrial 54S ribosomal protein mL41 [K17422]
  LODBEIA_P14350 (92206631): (RefSeq) mitochondrial 54S ribosomal protein mL43 [K17424]
  LODBEIA_P56670 (92210863): (RefSeq) mitochondrial 54S ribosomal protein mL46 [K17427]
  LODBEIA_P18690 (92207065): (RefSeq) mitochondrial 54S ribosomal protein uL29m [K17428]
  IMG2 (92210291): (RefSeq) mitochondrial 54S ribosomal protein mL49 [K17430]
  LODBEIA_P14060 (92206602): (RefSeq) mitochondrial 54S ribosomal protein mL57 [K17437]
  LODBEIA_P20100 (92207206): (RefSeq) mitochondrial 54S ribosomal protein mL59 [K17438]
  LODBEIA_P46120 (92209808): (RefSeq) uncharacterized protein [K17439]
  LODBEIA_P58910 (92211087): (RefSeq) uncharacterized protein [K17440]
